Sulfur relay system - Amphritea japonica
KEGG pathway ajp04122
Organism: Amphritea japonica (Prokaryotes > Bacteria > other Gammaproteobacteria > Amphritea)
The steps and any description are KEGG's general ones. This genome's genes are matched to them by orthology.
Class: Genetic Information Processing > Folding, sorting and degradation

[Interactions and regulation (reference wiring, genes placed by orthology)]
  iscS activates AMJAP_0949 [TST]/AMJAP_2827 [TST].
  iscS activates tusA/AMJAP_1443 [tusA].
  tusA/AMJAP_1443 [tusA] activates tusD.
  tusD activates tusC and tusE.
  tusE activates mnmA by binding.
  moaD binds moeB.
  moaD activates moaE.
  iscS activates moeB.
  tusB activates tusC.
  iscS activates thiI.

[Genes]
  iscS (AMJAP_2806): cysteine desulfurase [K04487; EC 2.8.1.7]
  AMJAP_0949: thiosulfate/3-mercaptopyruvate sulfurtransferase [K01011; EC 2.8.1.1, 2.8.1.2]
  AMJAP_2827: thiosulfate/3-mercaptopyruvate sulfurtransferase [K01011; EC 2.8.1.1, 2.8.1.2]
  AMJAP_1443: response regulator SirA [K04085; EC 2.8.1.-]
  tusA (AMJAP_1845): tRNA 2-thiouridine synthesizing protein A [K04085; EC 2.8.1.-]
  tusB (AMJAP_1629): tRNA 2-thiouridine synthesizing protein B [K07237]
  tusC (AMJAP_1630): tRNA 2-thiouridine synthesizing protein C [K07236]
  tusD (AMJAP_1631): tRNA 2-thiouridine synthesizing protein D [K07235; EC 2.8.1.-]
  tusE (AMJAP_1628): tRNA 2-thiouridine synthesizing protein E [K11179; EC 2.8.1.-]
  mnmA (AMJAP_1701): tRNA-specific 2-thiouridylase [K00566; EC 2.8.1.13]
  moaE (AMJAP_1699): molybdopterin synthase catalytic subunit [K03635; EC 2.8.1.12]
  moaA (AMJAP_2462): molybdenum cofactor biosynthesis protein [K03639; EC 4.1.99.22]
  AMJAP_3166: MOCS1, moaA molybdenum cofactor biosynthesis protein [K03639; EC 4.1.99.22]
  moaD (AMJAP_0881): molybdopterin synthase sulfur carrier subunit [K03636]
  moeB (AMJAP_2936): adenylyltransferase and sulfurtransferase [K21029; EC 2.7.7.80]
  moaC (AMJAP_3164): molybdenum cofactor biosynthesis protein C [K03637; EC 4.6.1.17]
  AMJAP_0879: molybdenum cofactor biosynthesis protein B [K03638; EC 2.7.7.75]
  AMJAP_2460: molybdenum cofactor biosynthesis protein B [K03638; EC 2.7.7.75]
  thiI (AMJAP_0532): thiamine biosynthesis protein ThiI [K03151; EC 2.8.1.4]
  thiS (AMJAP_0146): sulfur carrier protein [K03154]
